Organism: Solanum lycopersicum
Source: MapMan bin assignment (MapMan store resource 539)

Genes assigned to this bin (1):
- LOC101255388 (protein CHROMATIN REMODELING 25)

MapMan bin: Chromatin organisation > nucleosome remodeling > other chromatin remodeling activities > Rad54-like group > chromatin remodeling factor (RAD54)
Identifier: 12.4.8.1.1
Parent bin: Chromatin organisation > nucleosome remodeling > other chromatin remodeling activities > Rad54-like group
